plasmalogen biosynthesis I (aerobic) in Undaria pinnatifida
Subsystem of phaeogem Undaria pinnatifida, a genome-scale metabolic model of Undaria pinnatifida. It holds 10 reactions and 33 genes.

- a long-chain fatty acyl-CoA + glycerone phosphate => a 1-long-chain acyl-glycerone 3-phosphate + CoA in the cytosol. acyl-CoA:glycerone-phosphate O-acyltransferase, encoded by (UNPIN0054CG0240) or (UNPIN0168CG0150) or (UNPIN0134CG0050).
- choline + ATP => phosphocholine + ADP + H+ in the cytosol. choline kinase, encoded by (UNPIN2665CG0020 and UNPIN0421CG0060) or (UNPIN1217CG0030) or (UNPIN0598CG0080) or (UNPIN2665CG0010 and UNPIN2665CG0020 and UNPIN0421CG0060) or (UNPIN0272CG0010) or (UNPIN1316CG0010 and UNPIN2173CG0030 and UNPIN2940CG0020 and UNPIN3158CG0010) or (UNPIN0144CG0190).
- CTP + phosphocholine + H+ => CDP-choline + diphosphate in the cytosol. CTP:choline-phosphate cytidylyltransferase, encoded by (UNPIN0130CG0150) or (UNPIN0332CG0050) or (UNPIN0130CG0150 and UNPIN0128CG0250).
- a 2-acyl-1-alkyl-sn-glycerol + CDP-choline => a plasmanylcholine + CMP + H+ in the cytosol. diacylglycerol cholinephosphotransferase, encoded by (UNPIN0847CG0010) or (UNPIN0057CG0250) or (UNPIN0089CG0140) or (UNPIN0373CG0160) or (UNPIN0057CG0250 and UNPIN0847CG0010).
- ethanolamine + ATP => O-phosphoethanolamine + ADP + H+ in the cytosol. ATP:ethanolamine O-phosphotransferase, encoded by (UNPIN2665CG0020 and UNPIN0421CG0060) or (UNPIN0598CG0080) or (UNPIN1217CG0030) or (UNPIN2940CG0020) or (UNPIN0272CG0010) or (UNPIN1316CG0010 and UNPIN2173CG0030 and UNPIN3158CG0010) or (UNPIN2665CG0010 and UNPIN2665CG0020 and UNPIN0421CG0060) or (UNPIN0144CG0190) or (UNPIN1316CG0010 and UNPIN2173CG0030 and UNPIN2940CG0020 and UNPIN3158CG0010).
- H+ + O-phosphoethanolamine + CTP => CDP-ethanolamine + diphosphate in the cytosol. CTP:ethanolamine-phosphate cytidylyltransferase, encoded by UNPIN0109CG0240.
- CDP-ethanolamine + a 2-acyl-1-alkyl-sn-glycerol => CMP + H+ + a plasmanylethanolamine in the cytosol. RXN-17731, encoded by (UNPIN0373CG0160) or (UNPIN0089CG0140) or (UNPIN0089CG0140 and UNPIN0373CG0160).
- a 1-alkyl-glycerone 3-phosphate + NADPH + H+ => a 1-alkyl-sn-glycerol 3-phosphate + NADP+ in the cytosol. acyl/alkyl-DHAP reductase, encoded by (predicted_S_latissima_F_contig1219_1686_1_vs_LG15) or (predicted_H_paniculata_contig2306_6193_1_vs_LG15) or (predicted_S_rigidula_F_contig6247_3_1_vs_LG15).
- a 2-acyl-1-alkyl-sn-glycerol 3-phosphate + H2O => a 2-acyl-1-alkyl-sn-glycerol + phosphate in the cytosol. RXN-17730, encoded by (UNPIN0001CG0550) or (UNPIN0820CG0060) or (UNPIN0156CG0150) or (UNPIN0098CG0170) or (UNPIN0187CG0090) or (UNPIN2284CG0010 and UNPIN0522CG0030).
- a plasmenylethanolamine + H2O => a 2-acyl-1-Z-alk-1-enyl-sn-glycerol + O-phosphoethanolamine + H+ in the cytosol. RXN-17734, encoded by UNPIN0365CG0030.

Genes: UNPIN0054CG0240, UNPIN0168CG0150, UNPIN0134CG0050, UNPIN0109CG0240, UNPIN0130CG0150, UNPIN0332CG0050, UNPIN0128CG0250, UNPIN2665CG0020, UNPIN0421CG0060, UNPIN1217CG0030, UNPIN0598CG0080, UNPIN2665CG0010, UNPIN0272CG0010, UNPIN1316CG0010, UNPIN2173CG0030, UNPIN2940CG0020, UNPIN3158CG0010, UNPIN0144CG0190, predicted_S_latissima_F_contig1219_1686_1_vs_LG15, predicted_H_paniculata_contig2306_6193_1_vs_LG15, predicted_S_rigidula_F_contig6247_3_1_vs_LG15, UNPIN0001CG0550, UNPIN0820CG0060, UNPIN0156CG0150, UNPIN0098CG0170, UNPIN0187CG0090, UNPIN2284CG0010, UNPIN0522CG0030, UNPIN0373CG0160, UNPIN0089CG0140, UNPIN0847CG0010, UNPIN0057CG0250, UNPIN0365CG0030